Organism: Avicennia marina
Source: MapMan bin assignment (PLAZA 5.0)

Genes assigned to this bin (1):
- MSTRG.10679

MapMan bin: DNA damage response > mismatch repair (MMR) > MSH2-x mismatch repair heterodimer components > component MSH7
Identifier: 14.7.1.4
Parent bin: DNA damage response > mismatch repair (MMR) > MSH2-x mismatch repair heterodimer components
